A KEGG organism pathway
Organism: Oscillibacter hominis (Prokaryotes > Bacteria > Clostridia > Oscillibacter)
Derived from the reference map by orthology, which does not show that the pathway is active here.
Only part of this genome's gene assignments is listed here.

[Reactions]
- D-Ribulose 5-phosphate <=> D-Ribose 5-phosphate. D-Ribose 5-phosphate <=> D-Ribulose 5-phosphate (R01056, EC 5.3.1.6). Catalysed by ribose 5-phosphate isomerase B: rpiB (H8790_13100).
- D-Fructose 1,6-bisphosphate <=> D-Glyceraldehyde 3-phosphate. D-Fructose 1,6-bisphosphate <=> Glycerone phosphate + D-Glyceraldehyde 3-phosphate (R01068, EC 4.1.2.13). Catalysed by fructose-bisphosphate aldolase, class II: fba (H8790_06175).
- D-Ribose <=> D-Ribose 5-phosphate. ATP + D-Ribose <=> ADP + D-Ribose 5-phosphate (R01051, EC 2.7.1.15). Catalysed by ribokinase: rbsK (H8790_09025).
- 2-Deoxy-D-ribose 5-phosphate <=> D-Glyceraldehyde 3-phosphate. 2-Deoxy-D-ribose 5-phosphate <=> D-Glyceraldehyde 3-phosphate + Acetaldehyde (R01066, EC 4.1.2.4). Catalysed by deoxyribose-phosphate aldolase: deoC (H8790_09905).
- Deoxyribose <=> 2-Deoxy-D-ribose 5-phosphate. 2-Deoxy-D-ribose 5-phosphate + ADP <=> Deoxyribose + ATP (R02750, EC 2.7.1.15). Catalysed by ribokinase: rbsK.

This pathway is Pentose phosphate pathway - Oscillibacter hominis.
KEGG pathway ohi00030
Class: Metabolism > Carbohydrate metabolism
